Organism: Fragaria vesca
Source: MapMan bin assignment (PLAZA 5.0)

Genes assigned to this bin (12):
FvH4_3g05290, FvH4_3g00010, FvH4_7g05300, FvH4_6g50761, FvH4_6g06420, FvH4_5g27890, FvH4_6g48710, FvH4_5g04990, FvH4_6g06410, FvH4_6g50350, FvH4_2g24740, FvH4_3g08860

MapMan bin: Protein homeostasis > proteolysis > serine-type peptidase activities > S1-class protease (Deg)
Identifier: 19.4.2.3
Parent bin: Protein homeostasis > proteolysis > serine-type peptidase activities
